LPS lipid A biosynthesis in Reinekea blandensis MED297

Class: Bacterial outer membrane biogenesis. Proteins placed by automatic annotation (unreviewed entries).

Member: glucosamine-1-phosphate N-acetyltransferase (EC 2.3.1.157); UDP-N-acetylglucosamine diphosphorylase (EC 2.7.7.23). Genes: glmU (MED297_19617, A4B928)
  alpha-D-glucosamine 1-phosphate + acetyl-CoA = N-acetyl-alpha-D-glucosamine 1-phosphate + CoA + H(+) [RHEA:13725]
  N-acetyl-alpha-D-glucosamine 1-phosphate + UTP + H(+) = UDP-N-acetyl-alpha-D-glucosamine + diphosphate [RHEA:13509]
Member: UDP-3-O-(3-hydroxymyristoyl)glucosamine N-acyltransferase (EC 2.3.1.191). Genes: lpxD (MED297_13452, A4BCG6)
  a UDP-3-O-[(3R)-3-hydroxyacyl]-alpha-D-glucosamine + a (3R)-hydroxyacyl-[ACP] = a UDP-2-N,3-O-bis[(3R)-3-hydroxyacyl]-alpha-D-glucosamine + holo-[ACP] + H(+) [RHEA:53836]
Member: lipid-A-disaccharide synthase (EC 2.4.1.182). Genes: lpxB (MED297_13467, A4BCG9)
  a lipid X + a UDP-2-N,3-O-bis[(3R)-3-hydroxyacyl]-alpha-D-glucosamine = a lipid A disaccharide + UDP + H(+) [RHEA:67828]
